Pathway: Tryptophan metabolism - Streptomyces roseirectus
KEGG pathway sroi00380
Organism: Streptomyces roseirectus (Prokaryotes > Bacteria > Actinomycetota > Streptomyces)
Projected from a reference pathway through KEGG orthologs, so not all of it need apply to this organism.
Class: Metabolism > Amino acid metabolism

## Tryptophan metabolism, tryptophan => kynurenine => 2-aminomuconate (module M00038, partly present)
1. L-Tryptophan => L-Formylkynurenine. L-Tryptophan + Oxygen <=> L-Formylkynurenine (R00678, EC 1.13.11.11, 1.13.11.52). Catalysed by tryptophan 2,3-dioxygenase: IAG44_18510; indoleamine 2,3-dioxygenase: IAG44_01315.
2. L-Formylkynurenine => L-Kynurenine. Reaction R01959. No gene is listed for this step.
3. L-Kynurenine => 3-Hydroxy-L-kynurenine. Reaction R01960. No gene is listed for this step.
4. 3-Hydroxy-L-kynurenine => 3-Hydroxyanthranilate. 3-Hydroxy-L-kynurenine + H2O <=> 3-Hydroxyanthranilate + L-Alanine (R02668, EC 3.7.1.3). Catalysed by kynureninase: kynU (IAG44_18505), IAG44_00565, kynU (IAG44_01310).
5. 3-Hydroxyanthranilate => 2-Amino-3-carboxymuconate semialdehyde. 3-Hydroxyanthranilate + Oxygen <=> 2-Amino-3-carboxymuconate semialdehyde (R02665, EC 1.13.11.6). Catalysed by 3-hydroxyanthranilate 3,4-dioxygenase: IAG44_01270.
6. 2-Amino-3-carboxymuconate semialdehyde => 2-Aminomuconate semialdehyde. 2-Amino-3-carboxymuconate semialdehyde <=> 2-Aminomuconate semialdehyde + CO2 (R04323, EC 4.1.1.45). Catalysed by aminocarboxymuconate-semialdehyde decarboxylase: IAG44_01265.
7. 2-Aminomuconate semialdehyde => 2-Aminomuconate. 2-Aminomuconate semialdehyde + NAD+ + H2O <=> 2-Aminomuconate + H+ + NADH (R03889, EC 1.2.1.32). Catalysed by aminomuconate-semialdehyde/2-hydroxymuconate-6-semialdehyde dehydrogenase: IAG44_38980, IAG44_01300.

## Further reactions
- 5-Hydroxy-L-tryptophan => Serotonin. 5-Hydroxy-L-tryptophan <=> Serotonin + CO2 (R02701, EC 4.1.1.28). Catalysed by aromatic-L-amino-acid/L-tryptophan decarboxylase: IAG44_40920.
- L-Tryptophan => Tryptamine. L-Tryptophan <=> Tryptamine + CO2 (R00685, EC 4.1.1.105, 4.1.1.28). Catalysed by aromatic-L-amino-acid/L-tryptophan decarboxylase: IAG44_40920.
- 2-Aminophenol => 2-Aminophenoxazin-3-one. 4 2-Aminophenol + 3 Oxygen <=> 2 2-Aminophenoxazin-3-one + 6 H2O (R00074, EC 1.10.3.4). Catalysed by o-aminophenol oxidase: IAG44_08720.
- 3-Hydroxyanthranilate => Cinnavalininate. 2 3-Hydroxyanthranilate + 4 Oxygen <=> Cinnavalininate + 2 Superoxide + 2 Hydrogen peroxide + 2 H+ (R02670, EC 1.11.1.21, 1.11.1.6). Catalysed by catalase: IAG44_36395; catalase-peroxidase: katG (IAG44_16805).
- Indole-3-acetaldehyde => Indole-3-acetate. Indole-3-acetaldehyde + NAD+ + H2O <=> Indole-3-acetate + NADH + H+ (R02678, EC 1.2.1.3). Catalysed by aldehyde dehydrogenase (NAD+): IAG44_17455, IAG44_28515, IAG44_36410, IAG44_02745, IAG44_14760.
- (Indol-3-yl)acetamide => Indole-3-acetate. (Indol-3-yl)acetamide + H2O <=> Indole-3-acetate + Ammonia (R03096, EC 3.5.1.4). Catalysed by amidase: IAG44_35090, IAG44_41950, IAG44_42870.
- L-Formylkynurenine => Formylanthranilate. L-Formylkynurenine + H2O <=> Formylanthranilate + L-Alanine (R03936, EC 3.7.1.3). Catalysed by kynureninase: kynU, IAG44_00565.
- L-Kynurenine => Anthranilate. L-Kynurenine + H2O <=> Anthranilate + L-Alanine (R00987, EC 3.7.1.3). Catalysed by kynureninase: kynU, IAG44_00565.
- 3-Hydroxykynurenamine => 4,8-Dihydroxyquinoline. 3-Hydroxykynurenamine + Oxygen <=> 4,8-Dihydroxyquinoline + Ammonia + Hydrogen peroxide (R04907, EC 1.4.3.4). Catalysed by monoamine oxidase: IAG44_23355, IAG44_00275.
- 2-Oxoadipate => Glutaryl-CoA. 2-Oxoadipate + CoA + NAD+ <=> Glutaryl-CoA + CO2 + NADH + H+ (R01933, EC 1.2.1.-). Catalysed by dihydrolipoyl dehydrogenase: lpdA (IAG44_29265), lpdA (IAG44_07485).
- Glutaryl-CoA => Crotonoyl-CoA. Glutaryl-CoA + Electron-transferring flavoprotein <=> Crotonoyl-CoA + Reduced electron-transferring flavoprotein + CO2 (R02488, EC 1.3.8.6). Catalysed by glutaryl-CoA dehydrogenase: IAG44_31680.
- Crotonoyl-CoA => (S)-3-Hydroxybutanoyl-CoA. (S)-3-Hydroxybutanoyl-CoA <=> Crotonoyl-CoA + H2O (R03026, EC 4.2.1.17). Catalysed by enoyl-CoA hydratase: IAG44_11860; 3-hydroxyacyl-CoA dehydrogenase / enoyl-CoA hydratase / 3-hydroxybutyryl-CoA epimerase: IAG44_06315.
- (S)-3-Hydroxybutanoyl-CoA => Acetoacetyl-CoA. (S)-3-Hydroxybutanoyl-CoA + NAD+ <=> Acetoacetyl-CoA + NADH + H+ (R01975, EC 1.1.1.35). Catalysed by 3-hydroxyacyl-CoA dehydrogenase / enoyl-CoA hydratase / 3-hydroxybutyryl-CoA epimerase: IAG44_06315.
- Acetoacetyl-CoA => Acetyl-CoA. 2 Acetyl-CoA <=> CoA + Acetoacetyl-CoA (R00238, EC 2.3.1.9). Catalysed by acetyl-CoA C-acetyltransferase: IAG44_16715, IAG44_24610, IAG44_28490, IAG44_30100, IAG44_02835, IAG44_06320, IAG44_12185.
- 2-Aminomuconate => gamma-Oxalocrotonate. 2-Aminomuconate + H2O <=> gamma-Oxalocrotonate + Ammonia (R03887, EC 3.5.99.5). Catalysed by 2-aminomuconate deaminase: IAG44_01275.
- 5-Hydroxy-L-tryptophan => 5-Hydroxy-N-formylkynurenine. 5-Hydroxy-L-tryptophan + Oxygen <=> 5-Hydroxy-N-formylkynurenine (R02702, EC 1.13.11.52). Catalysed by indoleamine 2,3-dioxygenase: IAG44_01315.
- 5-Hydroxykynurenine => 5-Hydroxykynurenamine. 5-Hydroxykynurenamine + CO2 <=> 5-Hydroxykynurenine (R04909, EC 4.1.1.28). Catalysed by aromatic-L-amino-acid/L-tryptophan decarboxylase: IAG44_40920.
- 5-Hydroxykynurenamine => 4,6-Dihydroxyquinoline. 5-Hydroxykynurenamine + H2O + Oxygen <=> 4,6-Dihydroxyquinoline + Ammonia + Hydrogen peroxide + H2O (R04908, EC 1.4.3.4). Catalysed by monoamine oxidase: IAG44_23355, IAG44_00275.
- Serotonin => 5-Hydroxyindoleacetaldehyde. Serotonin + H2O + Oxygen <=> 5-Hydroxyindoleacetaldehyde + Ammonia + Hydrogen peroxide (R02908, EC 1.4.3.4). Catalysed by monoamine oxidase: IAG44_23355, IAG44_00275.
- 5-Hydroxyindoleacetaldehyde => 5-Hydroxyindoleacetate. 5-Hydroxyindoleacetaldehyde + NAD+ + H2O <=> 5-Hydroxyindoleacetate + H+ + NADH (R04903, EC 1.2.1.3). Catalysed by aldehyde dehydrogenase (NAD+): IAG44_17455, IAG44_28515, IAG44_36410, IAG44_02745, IAG44_14760.
- Serotonin => Formyl-5-hydroxykynurenamine. Serotonin + Oxygen <=> Formyl-5-hydroxykynurenamine (R02909, EC 1.13.11.52). Catalysed by indoleamine 2,3-dioxygenase: IAG44_01315.
- Melatonin => Formyl-N-acetyl-5-methoxykynurenamine. Melatonin + Oxygen <=> Formyl-N-acetyl-5-methoxykynurenamine (R03628, EC 1.13.11.52). Catalysed by indoleamine 2,3-dioxygenase: IAG44_01315.
- Melatonin => 6-Hydroxymelatonin. Melatonin + [Reduced NADPH---hemoprotein reductase] + Oxygen <=> 6-Hydroxymelatonin + [Oxidized NADPH---hemoprotein reductase] + H2O (R03629, EC 1.14.14.1). Catalysed by cytochrome P450 / NADPH-cytochrome P450 reductase: IAG44_36690.
- Tryptamine => Indole-3-acetaldehyde. Tryptamine + H2O + Oxygen <=> Indole-3-acetaldehyde + Ammonia + Hydrogen peroxide (R02173, EC 1.4.3.4). Catalysed by monoamine oxidase: IAG44_23355, IAG44_00275.
